# ABC transporters - Treponema peruense
KEGG pathway tper02010
Organism: Treponema peruense (Prokaryotes > Bacteria > Spirochaetota > Treponema)
Genes are placed on KEGG's reference pathway by orthology. The organism may not use every step.
Class: Environmental Information Processing > Membrane transport

Interactions and regulation (reference wiring, genes placed by orthology)
Orthophosphate is linked to the complex of pstB + pstA + pstC + IWA51_10060 [pstS] (relation type not given).
Spermidine/Putrescine is linked to the complex of IWA51_09555 [potA] + IWA51_09560 [potB] + IWA51_09565 [potC] + IWA51_09570 [potD] (relation type not given).
Molybdate is linked to IWA51_12025 [modF] (relation type not given).
Lipoprotein is linked to the complex of IWA51_04710 [lolD] + IWA51_04705 [lolC_E_F]/IWA51_04715 [lolC_E_F] (relation type not given).
Lipopolysaccharide is linked to the complex of lptB + IWA51_08475 [lptG] + IWA51_08480 [lptF] (relation type not given).
Maltose/Maltodextrin is linked to IWA51_03925 [msmX] (relation type not given).
Galactose oligosaccharide/Cyclomaltodextrin/Maltodextrin is linked to the complex of IWA51_03925 [msmX] + IWA51_03025 [ganQ] + IWA51_03020 [ganP] + IWA51_03015 [cycB] (relation type not given).
L-Lysine is linked to the complex of IWA51_08440 [lysY] + IWA51_08445 [lysX2] + IWA51_08450 [lysX1] (relation type not given).
L-Valine/L-Leucine/L-Isoleucine is linked to the complex of IWA51_01415 [livF]/IWA51_11630 [livF] + IWA51_01410 [livG]/IWA51_11635 [livG] + IWA51_01405 [livM]/IWA51_11640 [livM] + IWA51_01400 [livH]/IWA51_11645 [livH] + IWA51_01395 [livK]/IWA51_11650 [livK] (relation type not given).
Melibiose/Raffinose/Isomaltotriose is linked to IWA51_03925 [msmX] (relation type not given).
Mannitol/D-Sorbitol is linked to IWA51_03925 [msmX] (relation type not given).
D-Methionine is linked to the complex of IWA51_00205 [metN]/IWA51_01070 [metN] + IWA51_00210 [metI]/IWA51_01075 [metI] + IWA51_01085 [metQ]/IWA51_01320 [metQ] (relation type not given).
Sucrose/Maltose/alpha,alpha-Trehalose is linked to IWA51_03925 [msmX] (relation type not given).
Aldotetraouronic acid is linked to the complex of IWA51_05060 [lplC] + IWA51_05065 [lplB] + IWA51_05055 [lplA] (relation type not given).
Oligopeptide is linked to the complex of IWA51_12380 [oppF] + IWA51_12390 [oppC] + IWA51_12395 [oppB] + IWA51_11940 [oppA]/IWA51_12400 [oppA] (relation type not given).
Cellobiose is linked to the complex of IWA51_03925 [msmX] + IWA51_10480 [cebG] + IWA51_10485 [cebF] + IWA51_10490 [cebE] (relation type not given).
alpha-1,5-L-Arabinobiose/alpha-1,5-L-Arabinotriose/alpha-1,5-L-Arabinotetraose is linked to IWA51_03925 [msmX] (relation type not given).
Chitobiose is linked to IWA51_03925 [msmX] (relation type not given).
D-Glucose/D-Mannose is linked to IWA51_03925 [msmX] (relation type not given).
Adenosine/Inosine/Uridine is linked to the complex of IWA51_04085 [bmpA]/IWA51_11375 [bmpA] + IWA51_11360 [nupC] + IWA51_11370 [nupA] + IWA51_11365 [nupB] (relation type not given).
Zinc cation is linked to the complex of IWA51_03285 [znuC] + IWA51_03280 [znuB] + IWA51_03290 [znuA] (relation type not given).
Methyl beta-D-galactoside is linked to the complex of IWA51_10315 [mglA] + IWA51_10310 [mglC] + IWA51_10320 [mglB] (relation type not given).
D-Galactofuranose is linked to the complex of IWA51_12065 [ytfQ]/IWA51_12080 [ytfQ] + IWA51_12060 [ytfR] + IWA51_12050 [ytfT]/IWA51_12055 [ytfT] (relation type not given).
Biotin is linked to the complex of IWA51_02580 [bioM] + IWA51_02575 [bioY] (relation type not given).
Biotin is linked to the complex of IWA51_02585 [ecfT] + IWA51_02575 [bioY] (relation type not given).
Riboflavin is linked to the complex of IWA51_08650 [rfuA] + IWA51_08660 [rfuC] + IWA51_08655 [rfuB] + IWA51_08665 [rfuD] (relation type not given).

Genes
IWA51_12025: ATP-binding cassette domain-containing protein [K05776]
IWA51_09570: extracellular solute-binding protein [K11069]
IWA51_09565: ABC transporter permease [K11070]
IWA51_09560: ABC transporter permease [K11071]
IWA51_09555: ABC transporter ATP-binding protein [K11072; EC 7.6.2.11]
IWA51_03925: ABC transporter ATP-binding protein [K10112; EC 7.5.2.-]
IWA51_03015: maltose ABC transporter substrate-binding protein [K15770]
IWA51_03020: sugar ABC transporter permease [K15771]
IWA51_03025: sugar ABC transporter permease [K15772]
IWA51_05055: ABC transporter substrate-binding protein [K17318]
IWA51_05065: sugar ABC transporter permease [K17319]
IWA51_05060: carbohydrate ABC transporter permease [K17320]
IWA51_10490: carbohydrate ABC transporter substrate-binding protein [K10240]
IWA51_10485: sugar ABC transporter permease [K10241]
IWA51_10480: carbohydrate ABC transporter permease [K10242]
IWA51_04085: BMP family ABC transporter substrate-binding protein [K07335]
IWA51_11375: BMP family ABC transporter substrate-binding protein [K07335]
IWA51_11365: ABC transporter permease [K23535]
IWA51_11360: ABC transporter permease [K23536]
IWA51_11370: ABC transporter ATP-binding protein [K23537]
IWA51_12065: ABC transporter substrate-binding protein [K23508]
IWA51_12080: ABC transporter substrate-binding protein [K23508]
IWA51_12050: sugar ABC transporter permease YjfF [K23509]
IWA51_12055: ABC transporter permease [K23509]
IWA51_12060: sugar ABC transporter ATP-binding protein [K10820; EC 7.5.2.9]
IWA51_10320: substrate-binding domain-containing protein [K10540]
IWA51_10310: galactoside ABC transporter permease [K10541]
IWA51_10315: sugar ABC transporter ATP-binding protein [K10542; EC 7.5.2.11]
IWA51_10060: substrate-binding domain-containing protein [K02040]
pstC (IWA51_10055): phosphate ABC transporter permease subunit PstC [K02037]
pstA (IWA51_10050): phosphate ABC transporter permease PstA [K02038]
pstB (IWA51_10045): phosphate ABC transporter ATP-binding protein [K02036; EC 7.3.2.1]
IWA51_08450: transporter substrate-binding domain-containing protein [K17073]
IWA51_08445: amino acid ABC transporter permease [K17074]
IWA51_08440: amino acid ABC transporter ATP-binding protein [K17076]
IWA51_01395: ABC transporter substrate-binding protein [K01999]
IWA51_11650: ABC transporter substrate-binding protein [K01999]
IWA51_01400: branched-chain amino acid ABC transporter permease [K01997]
IWA51_11645: branched-chain amino acid ABC transporter permease [K01997]
IWA51_01405: branched-chain amino acid ABC transporter permease [K01998]
IWA51_11640: branched-chain amino acid ABC transporter permease [K01998]
IWA51_01410: ABC transporter ATP-binding protein [K01995]
IWA51_11635: ABC transporter ATP-binding protein [K01995]
IWA51_01415: ABC transporter ATP-binding protein [K01996]
IWA51_11630: ABC transporter ATP-binding protein [K01996]
IWA51_01085: MetQ/NlpA family ABC transporter substrate-binding protein [K02073]
IWA51_01320: MetQ/NlpA family ABC transporter substrate-binding protein [K02073]
IWA51_00210: ABC transporter permease [K02072]
IWA51_01075: ABC transporter permease [K02072]
IWA51_00205: methionine ABC transporter ATP-binding protein [K02071]
IWA51_01070: ATP-binding cassette domain-containing protein [K02071]
IWA51_11940: peptide ABC transporter substrate-binding protein [K15580]
IWA51_12400: hypothetical protein [K15580]
IWA51_12395: ABC transporter permease [K15581]
IWA51_12390: ABC transporter permease [K15582]
IWA51_12380: ATP-binding cassette domain-containing protein [K10823]
IWA51_03290: zinc ABC transporter substrate-binding protein [K09815]
IWA51_03280: metal ABC transporter permease [K09816]
IWA51_03285: metal ABC transporter ATP-binding protein [K09817; EC 7.2.2.20]
IWA51_02575: biotin transporter BioY [K03523]
IWA51_02580: ABC transporter ATP-binding protein [K16784; EC 7.6.2.-]
IWA51_02585: energy-coupling factor transporter transmembrane protein EcfT [K16785]
IWA51_08650: BMP family ABC transporter substrate-binding protein [K23510]
IWA51_08660: ABC transporter permease [K23511]
IWA51_08665: ABC transporter permease [K23512]
IWA51_08655: ATP-binding cassette domain-containing protein [K23513]
IWA51_04705: ABC transporter permease [K09808]
IWA51_04715: ABC transporter permease [K09808]
IWA51_04710: ABC transporter ATP-binding protein [K09810; EC 7.6.2.-]
IWA51_08480: LptF/LptG family permease [K07091]
IWA51_08475: LptF/LptG family permease [K11720]
lptB (IWA51_11620): LPS export ABC transporter ATP-binding protein [K06861; EC 7.5.2.5]
IWA51_05600: ABC transporter ATP-binding protein [K14698; EC 7.-.-.-]
IWA51_05595: ABC transporter ATP-binding protein [K14699; EC 7.-.-.-]
